L-asparagine biosynthesis in Pogonomyrmex barbatus

Class: Amino-acid biosynthesis. Proteins placed by automatic annotation (unreviewed entries).

Sub-pathway: L-asparagine from L-aspartate (L-Gln route)
Step 1 of 1: asparagine synthase (glutamine-hydrolyzing) (EC 6.3.5.4). Genes: LOC105428346 (A0A6I9WAB2)
  L-aspartate + L-glutamine + ATP + H2O = L-asparagine + L-glutamate + AMP + diphosphate + H(+) [RHEA:12228]
